Organism: Marinomonas balearica. Proteins placed by automatic annotation (unreviewed entries).

Member: chorismate lyase (EC 4.1.3.40). Genes: ubiC (DFP79_2330, A0A4R6MB96)
  chorismate = 4-hydroxybenzoate + pyruvate [RHEA:16505]
Member: 4-hydroxybenzoate polyprenyltransferase (EC 2.5.1.39). Genes: ubiA (DFP79_2329, A0A4R6M7V2)
  all-trans-octaprenyl diphosphate + 4-hydroxybenzoate = 4-hydroxy-3-(all-trans-octaprenyl)benzoate + diphosphate [RHEA:27782]
Member: 2-methoxy-6-polyprenyl-1,4-benzoquinol methylase (EC 2.1.1.201); demethylmenaquinone methyltransferase (EC 2.1.1.163). Genes: ubiE (DFP79_1608, A0A4R6M9T1)
  a 2-methoxy-6-(all-trans-polyprenyl)benzene-1,4-diol + S-adenosyl-L-methionine = a 5-methoxy-2-methyl-3-(all-trans-polyprenyl)benzene-1,4-diol + S-adenosyl-L-homocysteine + H(+) [RHEA:28286]
  a 2-demethylmenaquinol + S-adenosyl-L-methionine = a menaquinol + S-adenosyl-L-homocysteine + H(+) [RHEA:42640]
Member: 3-demethylubiquinol 3-O-methyltransferase (EC 2.1.1.64); 2-polyprenyl-6-hydroxyphenol methylase (EC 2.1.1.222). Genes: ubiG (DFP79_0640, A0A4R6MDK8)
  a 3-demethylubiquinol + S-adenosyl-L-methionine = a ubiquinol + S-adenosyl-L-homocysteine + H(+) [RHEA:44380]
  a 3-(all-trans-polyprenyl)benzene-1,2-diol + S-adenosyl-L-methionine = a 2-methoxy-6-(all-trans-polyprenyl)phenol + S-adenosyl-L-homocysteine + H(+) [RHEA:31411]
Member: 3-demethoxyubiquinol 3-hydroxylase (EC 1.14.99.60). Genes: coq7 (DFP79_1135, A0A4R6MB64)
  a 5-methoxy-2-methyl-3-(all-trans-polyprenyl)benzene-1,4-diol + AH2 + O2 = a 3-demethylubiquinol + A + H2O [RHEA:50908]
Other members. Genes: ubiJ (DFP79_3505, A0A4R6M317), ubiB (DFP79_1607, A0A4R6MA89), ubiK (DFP79_1642, A0A4R6MBF9), DFP79_0257 (A0A4R6MHG1)

Pathway: ubiquinone biosynthesis (cofactor biosynthesis) in Marinomonas balearica.
